Coccomyxa subellipsoidea C-169: enzymatic reactions outside pathways, EC 1.23

Source: CsubellipsoideaCyc

Reactions:
- violaxanthin + 2 L-ascorbate + 2 H+ <=> zeaxanthin + 2 L-dehydro-ascorbate + 2 H2O (EC 1.23.5.1; RXN-13185)
   enzyme: Violaxanthin de-epoxidase, encoded by 15468, 4775; evidence: computational
